EMBL GEMs Clostridiisalibacter paucivorans DSM 22131: Fatty Acid Metabolism
Organism: Clostridiisalibacter paucivorans DSM 22131
3 reactions.
The model file names no subsystems; reactions are grouped by the subsystem or pathway that their identifiers have in BiGG, VMH, KEGG or MetaCyc, so a group may be only a fragment of its pathway.

- ATP + 9 CoA + 7 FAD + 8 H2O + 8 NAD+ + Octadecenoate (n-C18:1) → 9 Acetyl-CoA + AMP + 7 FADH2 + 8 H+ + 8 NADH + Diphosphate in the cytosol. FAO10, no gene assigned.
- 4 H+ + Malonyl-CoA + 3 NADPH + O2 + Tetradecanoate (n-C14:0) → CO2 + CoA + 3 H2O + Hexadecenoate (n-C16:1) + 3 NADP+ in the cytosol. Fatty acid synthase  n C161, no gene assigned.
- 3 H+ + Malonyl-CoA + 2 NADPH + Octadecanoate (n-C18:0) → CO2 + CoA + H2O + 2 NADP+ + Arachidic acid in the cytosol. FAS200, no gene assigned.